Pyrimidine degradation in Tropicibacter oceani YMD87

Genome GCF_029958925.1 (Alphaproteobacteria); 7 of 7 orthologous groups present.

- SsuD, Pyrimidine monooxygenase RutA (COG2141; EC 1.14.99.46): QF118_RS00150 (WP_282300614.1, 333 aa), QF118_RS02635 (WP_282301096.1, 1520 aa), QF118_RS06975 (WP_282301909.1, 384 aa), QF118_RS19120 (WP_282302605.1, 322 aa)
- PncA, Ureidoacrylate amidohydrolase (COG1335; EC 3.5.1.110): QF118_RS01980 (WP_282300965.1, 197 aa)
- RidA, Enamine deaminase RidA (COG0251; EC 3.5.99.10): QF118_RS05040 (WP_282301553.1, 154 aa), QF118_RS16600 (WP_282300156.1, 112 aa), QF118_RS18105 (WP_282300435.1, 120 aa), QF118_RS18895 (WP_282302565.1, 138 aa)
- NfnB, Malonic semialdehyde reductase (COG0778; EC 1.1.1.298): QF118_RS05770 (WP_282301693.1, 224 aa), QF118_RS06150 (WP_282302420.1, 192 aa), QF118_RS07995 (WP_282302101.1, 212 aa)
- YdfG, 3-hydroxy acid dehydrogenase (COG4221; 1.1.1.298;EC 1.1.1.381): QF118_RS02590 (WP_282301087.1, 255 aa), QF118_RS05340 (WP_282301610.1, 249 aa), QF118_RS12435 (WP_282299376.1, 205 aa), QF118_RS14260 (WP_282299714.1, 221 aa)
- RutF, NADH-flavin reductase (COG1853; EC 1.5.1.42): QF118_RS06965 (WP_282301907.1, 168 aa), QF118_RS16350 (WP_282300110.1, 201 aa)
- UraA, Xanthine/uracil permease (COG2233): QF118_RS08895 (WP_282302269.1, 453 aa)
